Pathway: Cationic antimicrobial peptide (CAMP) resistance - Pseudomonas canadensis
KEGG pathway pcaa01503
Organism: Pseudomonas canadensis (Prokaryotes > Bacteria > other Gammaproteobacteria > Pseudomonas)
Genes are placed on KEGG's reference pathway by orthology. The organism may not use every step.
Class: Human Diseases > Drug resistance: antimicrobial

Cationic antimicrobial peptides (CAMPs) play an important role in host defense against microbial infection and are key components of the innate immune response. These are found among all classes of life ranging from prokaryotes to humans. In addition to the natural peptides, thousands of synthetic variants have been produced. CAMPs weaken the integrity of the bacterial inner and outer membranes and subsequently kill bacterial cells. On the other hand, bacteria have developed a number of mechanisms against CAMPs. These resistance mechanisms include decreased affinity to CAMPs by substitution of anionic cell surface constituents with cationic molecules; biosynthesis and crosslinking of cell envelope components; external trapping mechanisms that bind or neutralize the CAMPs by direct secretion of proteins, or the release of CAMPs binding molecules from the host cell surface; membrane efflux pumps; and production of peptidases.

Interactions and regulation (reference wiring, genes placed by orthology)
Key: -> activation, -| inhibition, => induced expression, =| repressed expression, --- binding, -+- dissociation, ..> indirect effect, -/- lost interaction, ... state change.
C18G peptide -> V6L78_10900 [phoQ]
V6L78_10900 [phoQ] -> V6L78_10895 [phoP]
V6L78_10895 [phoP] => arnC; arnA; arnD; arnT; arnE; arnF
Polymyxin B (INN)/Colistin (INN) -> V6L78_17455 [parS]
V6L78_17455 [parS] -> V6L78_17450 [parR]
V6L78_17450 [parR] => arnC; arnA; arnD; arnT; arnE; arnF
V6L78_19145 [prtC]/V6L78_25180 [prtC] -| LL-37
V6L78_10045 [cpxR] => V6L78_00800 [amiABC]/V6L78_03565 [amiABC]; V6L78_27090 [degP]; dsbA
V6L78_14995 [acrA]/V6L78_20820 [acrA]/V6L78_27470 [acrA] --- V6L78_15000 [acrB]/V6L78_20825 [acrB]/V6L78_27475 [acrB]
the complex of V6L78_14995 [acrA]/V6L78_20820 [acrA]/V6L78_27470 [acrA] + V6L78_15000 [acrB]/V6L78_20825 [acrB]/V6L78_27475 [acrB] --- V6L78_00930 [tolC]/V6L78_15515 [tolC]
lpxA -> KDO2-lipid A

Genes
V6L78_10900: ATP-binding protein [K07637; EC 2.7.13.3]
V6L78_10895: response regulator transcription factor [K07660]
V6L78_17455: ATP-binding protein [K18072; EC 2.7.13.3]
V6L78_17450: winged helix-turn-helix domain-containing protein [K18073]
arnC (V6L78_18800): (GenBank) undecaprenyl-phosphate 4-deoxy-4-formamido-L-arabinose transferase [K10012; EC 2.4.2.53]
arnA (V6L78_18795): (GenBank) bifunctional UDP-4-amino-4-deoxy-L-arabinose formyltransferase/UDP-glucuronic acid oxidase ArnA [K10011; EC 2.1.2.13, 1.1.1.305]
arnD (V6L78_18790): (GenBank) 4-deoxy-4-formamido-L-arabinose-phosphoundecaprenol deformylase [K13014; EC 3.5.1.-]
arnT (V6L78_14585): (GenBank) lipid IV(A) 4-amino-4-deoxy-L-arabinosyltransferase [K07264; EC 2.4.2.43]
arnT (V6L78_18785): (GenBank) lipid IV(A) 4-amino-4-deoxy-L-arabinosyltransferase [K07264; EC 2.4.2.43]
arnE (V6L78_18780): (GenBank) 4-amino-4-deoxy-L-arabinose-phosphoundecaprenol flippase subunit ArnE [K12962]
arnF (V6L78_18775): (GenBank) 4-amino-4-deoxy-L-arabinose-phosphoundecaprenol flippase subunit ArnF [K12963]
V6L78_19145: serralysin family metalloprotease [K01406; EC 3.4.24.40]
V6L78_25180: M10 family metallopeptidase C-terminal domain-containing protein [K01406; EC 3.4.24.40]
V6L78_10045: response regulator transcription factor [K07662]
V6L78_00800: N-acetylmuramoyl-L-alanine amidase [K01448; EC 3.5.1.28]
V6L78_03565: N-acetylmuramoyl-L-alanine amidase [K01448; EC 3.5.1.28]
V6L78_27090: DegQ family serine endoprotease [K04771; EC 3.4.21.107]
dsbA (V6L78_02870): (GenBank) thiol:disulfide interchange protein DsbA [K03673; EC 1.8.4.15]
V6L78_11885: peptidylprolyl isomerase
V6L78_14995: efflux RND transporter periplasmic adaptor subunit [K03585]
V6L78_20820: efflux RND transporter periplasmic adaptor subunit [K03585]
V6L78_27470: efflux RND transporter periplasmic adaptor subunit [K03585]
V6L78_15000: efflux RND transporter permease subunit [K18138]
V6L78_20825: efflux RND transporter permease subunit [K18138]
V6L78_27475: efflux RND transporter permease subunit [K18138]
V6L78_00930: TolC family outer membrane protein [K12340]
V6L78_15515: TolC family protein [K12340]
lpxA (V6L78_27970): (GenBank) acyl-ACP--UDP-N-acetylglucosamine O-acyltransferase [K00677; EC 2.3.1.129]
mprF (V6L78_09475): (GenBank) bifunctional lysylphosphatidylglycerol flippase/synthetase MprF [K14205; EC 2.3.2.3]
